# Protein biosynthesis > organelle machinery > mitochondrial ribosome > large ribosomal subunit proteome > component mtRPL33

Organism: Sorghum bicolor
Source: MapMan bin assignment (PLAZA 5.0)

Genes assigned to this bin (1):
- Sobic.009G195400

Identifier: 17.7.1.1.28
Parent bin: Protein biosynthesis > organelle machinery > mitochondrial ribosome > large ribosomal subunit proteome
